# Cellular respiration > tricarboxylic acid cycle > aconitase

Organism: Spirodela polyrhiza
Source: MapMan bin assignment (PLAZA 5.0)

Genes assigned to this bin (3):
- Spipo11G0040400
- Spipo14G0049300
- Spipo17G0027400

Identifier: 2.3.2
Parent bin: Cellular respiration > tricarboxylic acid cycle
